MapMan bin: Coenzyme metabolism > prenylquinone biosynthesis > ubiquinone biosynthesis > C-methyltransferase (COQ5)
Species: Trochodendron aralioides
Database: MapMan bin assignment (PLAZA 5.0)
Identifier: 7.8.3.3
Parent bin: Coenzyme metabolism > prenylquinone biosynthesis > ubiquinone biosynthesis

Genes assigned to this bin (1):
- TAR623G1076
